coniferin metabolism

Organism: Brassica rapa ssp. Pekinensis
Source: ChinesecabbageCyc enzyme list, placed on PMN pathways by enzyme name (computationally predicted pathway/genome database)

Identifier: PWY-116
Pathway class: Lignin Biosynthesis; Phenylpropanoid Derivative Degradation
Evidence in the reference record: experimental
References: PMID 11042211, 10973093, 5593877, 4731963, 11430981, 15907484, 11960740, 14503002, 10430877, 14709025, 15986215, 7765617, 7724669, 10412914, 27355, 10853, 6210530, 15144378

Summary (from the reference record of this pathway):
General background: Glucosyltransferases as one subclass of glycosyltransferases are involved in the glucosylation of a broad variety of secondary plant metabolites, amongst them monolignols involved in the metabolic sequence of lignin biosynthesis. Modifying enzymes such as the multigene family of glucosyltransferases contribute to the plasticity of metabolism where corresponding products are either involved in a particular biosynthetic route or may act as gateways into different metabolic pathways [PMID 11042211] [PMID 10973093]. The presence and significance to lignification of glucosylated cinnamyl alcohols in the cambium of woody plants were emphasized several decades ago by Freudenberg [PMID 5593877]. Although glucosyltransferases in general may cover a broad substrate spectrum it has been demonstrated that certain glucosyltransferases exhibit a rather strict specificity towards their substrates [PMID 4731963] [PMID 11430981] [PMID 15907484]. Extensive research has revised the view about how the metabolic sequence for lignin formation proceeds in plants. It appears that the interconversion of lignin precursors may occur at varied points along the lignification pathway, along a preferred metabolic route, but most probably not at the phenylpropanoid acid stage [PMID 11960740] [PMID 14503002]. Furthermore, the ratio of guaiacyl to syringyl units can be modified at the level of CoA esters, cinnamyl aldehydes [PMID 10430877], cinnamyl alcohols [PMID 14709025] and monolignol glucosides. However, it is still a matter of debate whether and to what extent monomeric alcohol and aldehyde glucosides are involved in the in vivo lignin biosynthesis [PMID 11430981] [PMID 15986215] and more research is needed to address this issue. The CAGT activity obtained from seasonal harvests of cambium and developing xylem appeared synchronously with resumption of cambial cell-division activity and is, as its product coniferin, completely undetectable in dormant tissues. This link between cambial and enzymatic activity still remains to be demonstrated for the enzymatic counterpart of this pathway, the coniferin specific β-glucosidase [PMID 7765617] [PMID 7724669] [PMID 10412914] which liberates the aglycones and makes them available for the final assembly of lignin. The turnover of coniferin in pine seedlings has been measured with a half life in the order of 60 to 120 hr, but a quantitative correlation between coniferin turnover and lignification could not be established [PMID 27355]. Coniferin accumulation appears to be under hormonal control. The metabolization of exogenous coniferin in dependence on hormone supplements has been demonstrated in cell cultures of Pinus strobus cambium. A combination of auxin-cytokinin in the media quickly abolished exogenous applied coniferin whereas the control experiment (auxin and cytokinin alone) had no such effect. It was discussed that a defined ratio of auxin to cytokinin promotes coniferin hydrolysis as demonstrated in various plant tissues and that the varying ratio of this plant hormones throughout the cambial region may be the regulative principle for the observed spatial and temporal phenomenon of accumulation or disappearance of coniferin. Proof for the significance of exogenous and endogenous signals on the biosynthesis of phenylpropanoids and their derivatives is also the recently published accumulation of coniferin and syringin upon light induction in roots of Arabidopsis thaliana [PMID 15144378]. The reported coniferin accumulation is the result of a high-irradiance response (HIR) demonstrating the involvement of primary photoreceptors such as phytochrome and cryptochrome. About the pathway: The most prominent monolignol glucoside accumulating in a variety of plants is the 4-O-β-D-glucopyranoside of trans-coniferyl alcohol, i.e. coniferin. The enzyme catalyzing the formation of coniferin has been purified from different plant sources [PMID 10853] and appears to be most active in developing xylem of gymnosperms [PMID 6210530] [PMID 11430981]. The UDPG:coniferyl alcohol glucosyltransferase (CAGT) also glucosylates sinapyl alcohol with high efficiency in pine cambium and cell cultures of Forsythia and Rosa spec. [PMID 10853]. In addition, coniferyl and sinapyl aldehydes have been converted with comparable catalytic efficiency [PMID 6210530] [PMID 11430981] [PMID 10853] (monolignol glucosides biosynthesis). The coniferin specific β-glucosidase (and isomers thereof) was isolated from the differentiating xylem of pines and characterized with regard to biochemical and molecular features [PMID 7765617] [PMID 7724669] [PMID 10412914]. The β-glucosidase specifically acts on coniferin and syringin and has been shown to be exclusively localized to the differentiating xylem [PMID 7724669] supporting a potential role of the enzyme in the lignification process. The in vitro finding that coniferylaldehyde glucoside can be enzymatically derive from coniferin and that the aldehyde glucoside can be deglucosylated to yield coniferylaldehyde suggest an alternative pathway for coniferin to enter the monolignol biosynthetic route [PMID 15986215].

Reactions in order:
1. UDP-α-D-glucose + coniferyl alcohol => H+ + coniferin + UDP (EC 2.4.1.111; 2.4.1.111-RXN)
   enzyme: coniferyl alcohol glucosyltransferase, encoded by BRAA09G009710.3.5C, BRAA10G024470.3.5C, BRAA07G017810.3.5C
   follows step 2
2. H2O + coniferin => coniferyl alcohol + D-glucopyranose (EC 3.2.1.126; CONIFERIN-BETA-GLUCOSIDASE-RXN)
   no enzyme is linked to this step in the database

Genes (3): BRAA09G009710.3.5C, BRAA10G024470.3.5C, BRAA07G017810.3.5C
